Sulfur metabolism - Desulfotomaculum nigrificans
KEGG pathway dca00920
Organism: Desulfotomaculum nigrificans (Prokaryotes > Bacteria > Clostridia > Desulfotomaculum)
Genes are placed on KEGG's reference pathway by orthology. The organism may not use every step.
Only part of this genome's gene assignments is listed here.
Class: Metabolism > Energy metabolism

Cysteine biosynthesis, serine => cysteine (module M00021, complete in this genome):
(1) L-Serine => O-Acetyl-L-serine. L-Serine + Acetyl-CoA <=> O-Acetyl-L-serine + CoA (R00586, EC 2.3.1.30). Catalysed by serine O-acetyltransferase: Desca_0186.
(2) O-Acetyl-L-serine + Hydrogen sulfide => L-Cysteine. O-Acetyl-L-serine + Hydrogen sulfide <=> L-Cysteine + Acetate (R00897, EC 2.5.1.47). Catalysed by cysteine synthase: Desca_0483.

Dissimilatory sulfate reduction, sulfate => H2S (module M00596, partly present):
(1) Sulfate <=> Adenylyl sulfate. ATP + Sulfate <=> Diphosphate + Adenylyl sulfate (R00529, EC 2.7.7.4). Catalysed by sulfate adenylyltransferase: Desca_2379.
(2) Adenylyl sulfate <=> Sulfite. AMP + Sulfite + FAD <=> Adenylyl sulfate + FADH2 (R08553, EC 1.8.99.2). Catalysed by adenylylsulfate reductase, subunit A: Desca_2377; adenylylsulfate reductase, subunit B: Desca_2378.
(3) Sulfite <=> Protein-trisulfide. Protein-trisulfide + NAD+ + 3 H2O <=> Protein dithiol + Sulfite + NADH + H+ (R00861, EC 1.8.1.22). Catalysed by dissimilatory sulfite reductase alpha subunit: Desca_2666; dissimilatory sulfite reductase beta subunit: Desca_2665.
(4) Protein-trisulfide <=> Hydrogen sulfide. Hydrogen sulfide + Protein dithiol + 2 p-Benzoquinone <=> Protein-trisulfide + 2 Hydroquinone (R13227, EC 1.8.5.10). Catalysed by [DsrC]-trisulfide reductase subunit M: Desca_2679; [DsrC]-trisulfide reductase subunit K: Desca_2678.

Further reactions:
  Sulfite <=> Hydrogen sulfide. Hydrogen sulfide + 3 NADP+ + 3 H2O <=> Sulfite + 3 NADPH + 3 H+ (R00858, EC 1.8.1.2). Catalysed by anaerobic sulfite reductase subunit C: Desca_0407, Desca_1013; anaerobic sulfite reductase subunit A: Desca_0405.
  3'-Phosphoadenylyl sulfate => Adenylyl sulfate. 3'-Phosphoadenylyl sulfate + H2O <=> Adenylyl sulfate + Orthophosphate (R00508, EC 3.1.3.7). Catalysed by bifunctional oligoribonuclease and PAP phosphatase NrnA: Desca_1491.
  Sulfite <=> Hydrogen sulfide. Sulfite + 3 NADH + 3 H+ <=> Hydrogen sulfide + 3 NAD+ + 3 H2O (R10146). Catalysed by anaerobic sulfite reductase subunit C: Desca_0407, Desca_1013; anaerobic sulfite reductase subunit A: Desca_0405.
  Thiosulfate => Sulfite. Thiosulfate + Cyanide ion <=> Sulfite + Thiocyanate (R01931, EC 2.8.1.1). Catalysed by thiosulfate/3-mercaptopyruvate sulfurtransferase: Desca_0926.
  Thiosulfate <=> Hydrogen sulfide + Sulfite. Thiosulfate + Menaquinol <=> Sulfite + Hydrogen sulfide + Menaquinone (R10149, EC 1.8.5.5). Catalysed by thiosulfate reductase / polysulfide reductase chain A: Desca_0977.
  Trithionate + HO- + NAD+ + 2 H2O <=> 3 HSO3- + NADH + H+ (R00295, EC 1.8.1.22). Catalysed by dissimilatory sulfite reductase alpha subunit: Desca_2666; dissimilatory sulfite reductase beta subunit: Desca_2665.

Modules complete in this genome:
  Cysteine biosynthesis, serine => cysteine (M00021)
